Pyruvate fermentation to lactate in Kocuria marina subsp. indica

Class: Fermentation. Proteins placed by automatic annotation (unreviewed entries).

Sub-pathway: (S)-lactate from pyruvate
Step 1 of 1: L-lactate dehydrogenase (EC 1.1.1.27). Genes: ldh (SAMN06296028_102217, A0A1X7CCZ0)
  (S)-lactate + NAD(+) = pyruvate + NADH + H(+) [RHEA:23444]
